# LOC101494096 targets

Organism: Cicer arietinum
Source: PlantRegMap
Method: promoter motif matches that lie in conserved elements or pass the FunTFBS conservation filter

Targets with a functional binding site (FunTFBS) (77):
LOC101488311 LOC101488410 LOC101488506 LOC101489527 LOC101489625 LOC101490134 LOC101490324 LOC101491071 LOC101491086 LOC101492094 LOC101492261 LOC101492342 LOC101492736 LOC101492743 LOC101493002 LOC101493431 LOC101493745 LOC101494061 LOC101494920 LOC101494937 LOC101495504 LOC101495604 LOC101495724 LOC101496070 LOC101496359
LOC101496546 LOC101496660 LOC101497139 LOC101497449 LOC101497485 LOC101498068 LOC101498167 LOC101498657 LOC101499422 LOC101499523 LOC101499526 LOC101500055 LOC101500166 LOC101500267 LOC101500391 LOC101502214 LOC101502339 LOC101503264 LOC101504801 LOC101505349 LOC101505382 LOC101505438 LOC101505679 LOC101506173 LOC101506290
LOC101506374 LOC101506489 LOC101507112 LOC101508065 LOC101508256 LOC101508292 LOC101508622 LOC101509172 LOC101509239 LOC101509750 LOC101510038 LOC101510769 LOC101510941 LOC101512171 LOC101513310 LOC101513578 LOC101514087 LOC101514850 LOC101515276 LOC101515491 LOC105851266 LOC105851355 LOC105852282 LOC105852469 LOC105852788
LOC105852872 TRNAV-AAC

Targets with a motif in a conserved element (249):
LOC105851407, LOC101489697, LOC101511894, LOC101493305, LOC101512882, LOC101501394, LOC101500449, LOC101496664, LOC101515438, LOC101515000, LOC101504425, LOC101513775, LOC101493881, LOC101506912, LOC101501254, LOC101489292, LOC101514626, LOC101488374, LOC101510104, TUBB, LOC101494231, LOC105852039, LOC101510911, LOC101500012, LOC101489408,
LOC101507415, LOC101497421, LOC101501114, LOC101511904, LOC101508100, LOC101509858, LOC101496151, LOC101491904, LOC101499866, LOC101498579, LOC101509112, LOC101510448, LOC101506499, LOC101500083, LOC101508514, TRNAP-CGG, LOC105852033, LOC101511905, LOC101510451, LOC101512557, LOC101499198, LOC101512944, LOC101488548, LOC101512608, LOC101504974,
LOC101515767, LOC105851429, LOC101489545, LOC101494456, LOC101510499, LOC105852717, LOC105852288, LOC101500972, LOC101512200, LOC101500157, LOC101491458, LOC101512398, LOC101488286, LOC101511507, LOC101502150, LOC101512812, LOC105853019, LOC101507998, LOC101509250, atpI, LOC101498501, LOC101501849, LOC101498780, LOC101488422, LOC101513546,
LOC101491638, LOC101511476, LOC101501453, LOC101495775, LOC101507823, LOC101490969, LOC101501015, LOC101501056, LOC101514007, LOC101509412, LOC101507578, LOC101501992, LOC101504555, LOC101492165, LOC101512428, LOC101511925, LOC105851572, LOC101489473, TRNAV-CAC, LOC101510108, LOC101512052, LOC101504786, LOC101504249, LOC101500152, LOC101505769,
LOC101508614, LOC105851563, LOC105853137, LOC101493244, LOC101500345, LOC101509386, LOC101510641, LOC105852699, LOC101496740, LOC101515636, LOC101509325, LOC105852816, LOC101512394, LOC101494998, LOC101499501, LOC101497098, LOC101504934, LOC101503871, LOC101503725, LOC105852511, LOC101500860, LOC101502682, LOC101497958, LOC101488390, LOC101495266,
LOC101512836, LOC101501243, LOC101497807, LOC101494174, LOC101499032, LOC101502712, TRNAS-CGA, LOC105851345, LOC101499074, LOC101502359, LOC101495925, LOC101488266, LOC101489328, LOC101489855, LOC101503501, LOC101514110, LOC105851902, LOC101507344, LOC101513114, LOC101488895, LOC101489760, LOC101494711, LOC101509436, psbC, LOC105852586,
LOC101514614, LOC105851055, LOC101490039, LOC101515364, LOC101508880, LOC101490933, LOC101500623, LOC101503444, LOC101501898, LOC101505993, LOC101507710, LOC101490403, LOC101507926, LOC101497384, LOC105852093, LOC101500307, LOC101494222, LOC101505116, TRNAS-AGA, LOC101509715, LOC101509433, LOC101491703, LOC101503307, LOC105852627, LOC101507039,
LOC101496559, LOC101503136, LOC101508203, LOC101505009, LOC101497012, LOC101502783, LOC101498687, LOC101509277, LOC101507460, LOC101511648, LOC101500456, LOC101514530, LOC101500609, LOC101500411, LOC101502394, LOC101508247, LOC101489356, LOC101488748, LOC101499019, LOC101498399, LOC101506798, LOC101514777, LOC101498377, LOC101499236, LOC101511327,
LOC101496938, LOC101488713, LOC101488492, LOC101506222, LOC101510279, LOC101496249, LOC101511672, LOC101494569, LOC101507663, LOC101506949, LOC101513140, LOC101509939, LOC101508733, LOC101491141, LOC101504635, LOC101498401, LOC101504916, LOC101502644, LOC105851477, LOC101515599, LOC101499253, LOC101514868, LOC101510727, LOC101498596, LOC101496824,
LOC101492463, LOC101490109, LOC101508984, LOC101511430, LOC101489920, LOC101495447, LOC101500786, LOC101501532, LOC101515684, LOC101513534, LOC101505299, LOC101500761, LOC101494343, LOC101508344, TRNAC-GCA, LOC101510946, LOC101495687, LOC105851913, LOC101515734, LOC101490129, LOC101507717, LOC101498862, LOC101489489, LOC101507877

Product: GATA transcription factor 28
